Peptidoglycan recycling in Candidatus Methylopumilus turicensis

Class: Cell wall biogenesis. Proteins placed by automatic annotation (unreviewed entries).

Member: anhydro-N-acetylmuramic acid kinase (EC 2.7.1.170). Genes: anmK (BN1209_0042, A0A0B7IS67)
  1,6-anhydro-N-acetyl-beta-muramate + ATP + H2O = N-acetyl-D-muramate 6-phosphate + ADP + H(+) [RHEA:24952]
Member: UDP-N-acetylmuramate L-alanyl-gamma-D-glutamyl-meso-2,6-diaminoheptanedioate ligase (EC 6.3.2.45). Genes: mpl (BN1209_1713, A0A0B7J069)
  UDP-N-acetyl-alpha-D-muramate + L-alanyl-gamma-D-glutamyl-meso-2,6-diaminopimelate + ATP = UDP-N-acetyl-alpha-D-muramoyl-L-alanyl-gamma-D-glutamyl-meso-2,6-diaminopimelate + ADP + phosphate + H(+) [RHEA:29563]
Other members. Genes: nagZ (BN1209_1065, A0A0B7IUY9)
